Organism: Rattus norvegicus (translated from human by orthology)

Regulation collected from pathway and interaction resources:
- A6HJQ8 acts on [this gene product] [PhosphoPoint, SPIKE; PMID 14743216, 17145710]
- Signalling regulators without a cited paper, each activates [this gene product]: Eif5b, Eif6 [Wang]
- Myc (Myc proto-oncogene protein) induces transcription of [this gene product] [DoRothEA-A, HTRI, HTRIdb, RegNetwork, TRED, DoRothEA confidence A; PMID 12695333]
- Binding partners, no direction known: Riox2 [DIP, HINT; PMID 24814345, 33961781]; Rpl11 [HINT, Wang; PMID 33961781, 35271311]; Rpl18 [HINT, Wang; PMID 23636399, 25901680, 25957688, 27665925, 29143818, 31080011, 31160784, 32268098, 32601485, 32669547, 32680882, 32687489, 33009412, 33479117, 35674491, 36259929, 36302773, 36909531, 37020024, 37410842, 37491604, 37992713, 38227611, 38383785, 38383789]; Rpl36l3 [HINT, Wang; PMID 23636399, 25901680, 25957688, 27665925, 29143818, 31080011, 31160784, 32268098, 32601485, 32669547, 32680882, 32687489, 33009412, 33479117, 33961781, 35674491, 36259929, 36302773, 36909531, 37020024, 37410842, 37491604, 37992713, 38227611, 38383785, 38383789]; Rpl4-ps1 [HINT, Wang; PMID 25957688, 27665925, 29143818, 31080011, 31160784, 32268098, 32601485, 32669547, 32680882, 32687489, 33479117, 35271311, 35674491, 36259929, 37020024, 37410842, 38383785]; Ubb [InnateDB, Wang; PMID 24816145]

Target: Rpl27al5
Identifier: D3ZG03